A KEGG organism pathway
Organism: Mycobacterium marinum M (Prokaryotes > Bacteria > Actinomycetota > Mycobacterium)
Derived from the reference map by orthology, which does not show that the pathway is active here.

Reactions:
  Perillyl aldehyde => Perillic acid. Perillyl aldehyde + H2O + NAD+ <=> Perillic acid + NADH + H+ (R06366, EC 1.2.1.3). Catalysed by aldehyde dehydrogenase (NAD+): MMAR_0359, MMAR_0472, MMAR_2875, MMAR_3965, aldA_1 (MMAR_4246), aldA_2 (MMAR_4322), MMAR_4714, aldA (MMAR_4928).
  (R)-Limonene => Limonene-1,2-epoxide. (R)-Limonene + NADH + Oxygen + H+ <=> Limonene-1,2-epoxide + NAD+ + H2O (R06398, EC 1.14.13.107). Catalysed by limonene 1,2-monooxygenase: MMAR_2824, MMAR_5115.
  Limonene-1,2-epoxide => Limonene-1,2-diol. Limonene-1,2-epoxide + H2O <=> Limonene-1,2-diol (R05784, EC 3.3.2.8). Catalysed by limonene-1,2-epoxide hydrolase: MMAR_1973.
  (S)-Limonene => (4S)-Limonene-1,2-epoxide. (S)-Limonene + NADH + H+ + Oxygen <=> (4S)-Limonene-1,2-epoxide + NAD+ + H2O (R09385, EC 1.14.13.107). Catalysed by limonene 1,2-monooxygenase: MMAR_2824, MMAR_5115.
  (4S)-Limonene-1,2-epoxide => (1R,2R,4S)-Limonene-1,2-diol. (4S)-Limonene-1,2-epoxide + H2O <=> (1R,2R,4S)-Limonene-1,2-diol (R09387, EC 3.3.2.8). Catalysed by limonene-1,2-epoxide hydrolase: MMAR_1973.
  (S)-Limonene => (4S)-Limonene-1,2-epoxide. (S)-Limonene + NADPH + Oxygen + H+ <=> (4S)-Limonene-1,2-epoxide + NADP+ + H2O (R09389, EC 1.14.13.107). Catalysed by limonene 1,2-monooxygenase: MMAR_2824, MMAR_5115.
  (R)-Limonene => Limonene-1,2-epoxide. (R)-Limonene + NADPH + Oxygen + H+ <=> Limonene-1,2-epoxide + NADP+ + H2O (R09393, EC 1.14.13.107). Catalysed by limonene 1,2-monooxygenase: MMAR_2824, MMAR_5115.

The pathway described above: Limonene and pinene degradation - Mycobacterium marinum M
KEGG pathway mmi00903
Class: Metabolism > Metabolism of terpenoids and polyketides
